MapMan bin: Amino acid metabolism > degradation > aromatic amino acid > tyrosine > fumarylacetoacetate hydrolase (FAH)
Species: Chara braunii
Database: MapMan bin assignment (PLAZA 5.0)
Identifier: 4.2.8.4.4
Parent bin: Amino acid metabolism > degradation > aromatic amino acid > tyrosine

Genes assigned to this bin (1):
- CBR_g46703
